Ubiquinone biosynthesis in Actinokineospora UTMC 2448

Genome GCF_024760565.1 (Actinomycetota); 4 of 9 orthologous groups present.

- UbiA, 4-hydroxybenzoate polyprenyltransferase (COG0382; EC 2.5.1.39): Actkin_RS00810 (WP_258905468.1, 306 aa), Actkin_RS14990 (WP_189214322.1, 323 aa), Actkin_RS28720 (WP_258904965.1, 276 aa)
- UbiH, 2-polyprenyl-6-methoxyphenol hydroxylase (COG0654; EC 1.14.13.240): Actkin_RS01955 (WP_258905638.1, 531 aa), Actkin_RS05620 (WP_258906233.1, 365 aa), Actkin_RS10470 (WP_258906880.1, 675 aa), Actkin_RS12440 (WP_258907274.1, 532 aa), Actkin_RS12785 (WP_189212833.1, 407 aa), Actkin_RS14745 (WP_258907642.1, 478 aa), Actkin_RS14985 (WP_258907673.1, 388 aa), Actkin_RS15390 (WP_258907731.1, 402 aa), Actkin_RS15395 (WP_258907934.1, 475 aa), Actkin_RS21210 (WP_258903952.1, 483 aa), Actkin_RS22415 (WP_258904161.1, 382 aa), Actkin_RS22810 (WP_258904208.1, 534 aa), Actkin_RS24865 (WP_258904442.1, 408 aa), Actkin_RS26145 (WP_258904608.1, 951 aa), Actkin_RS26150 (WP_258904609.1, 544 aa), Actkin_RS26330 (WP_258904632.1, 582 aa), Actkin_RS26350 (WP_258904636.1, 462 aa), Actkin_RS26495 (WP_258904657.1, 399 aa), Actkin_RS29285 (WP_258905031.1, 500 aa), Actkin_RS31020 (WP_258905210.1, 380 aa)
- AarF, Probable protein kinase of UbiI (COG0661): Actkin_RS04905 (WP_258907852.1, 434 aa), Actkin_RS18910 (WP_258907954.1, 635 aa), Actkin_RS21945 (WP_189211292.1, 630 aa)
- UbiG, 2-polyprenyl-6-hydroxyphenol methylase (COG2227; EC 2.1.1.222): Actkin_RS00380 (WP_258905412.1, 588 aa), Actkin_RS03415 (WP_258905869.1, 276 aa), Actkin_RS03660 (WP_258905909.1, 451 aa), Actkin_RS05520 (WP_258906217.1, 238 aa), Actkin_RS08390 (WP_189213240.1, 238 aa), Actkin_RS12795 (WP_258907340.1, 235 aa), Actkin_RS14045 (WP_258907512.1, 193 aa), Actkin_RS15030 (WP_258907680.1, 364 aa), Actkin_RS15680 (WP_258907937.1, 248 aa), Actkin_RS20700 (WP_258903868.1, 179 aa), Actkin_RS21100 (WP_258903933.1, 259 aa), Actkin_RS21980 (WP_258904101.1, 2551 aa), Actkin_RS22100 (WP_258904118.1, 237 aa), Actkin_RS23675 (WP_189211604.1, 234 aa), Actkin_RS25240 (WP_258904487.1, 249 aa), Actkin_RS25735 (WP_258904542.1, 233 aa), Actkin_RS26375 (WP_258904640.1, 399 aa), Actkin_RS26765 (WP_189209941.1, 250 aa), Actkin_RS27095 (WP_189209887.1, 203 aa)
Not found in this genome: UbiC (COG3161), UbiD (COG0043), UbiX (COG0163), COQ7 (COG2941), COQ4 (COG5031)
